MapMan bin: Cellular respiration > oxidative phosphorylation > cytochrome c > CCM cytochrome c maturation system (system I) > CcmABC complex
Species: Glycine max
Database: MapMan bin assignment (MapMan store resource 533)
Identifier: 2.4.4.2.1
Parent bin: Cellular respiration > oxidative phosphorylation > cytochrome c > CCM cytochrome c maturation system (system I)
Child terms with annotated genes: Cellular respiration > oxidative phosphorylation > cytochrome c > CCM cytochrome c maturation system (system I) > CcmABC complex > ATP-binding component CcmA (1); Cellular respiration > oxidative phosphorylation > cytochrome c > CCM cytochrome c maturation system (system I) > CcmABC complex > integral membrane component CcmB (1); Cellular respiration > oxidative phosphorylation > cytochrome c > CCM cytochrome c maturation system (system I) > CcmABC complex > component CcmC (2)

Cellular respiration > oxidative phosphorylation > cytochrome c > CCM cytochrome c maturation system (system I) > CcmABC complex > ATP-binding component CcmA (1):
- LOC100796586 (ABC transporter I family member 1-like)

Cellular respiration > oxidative phosphorylation > cytochrome c > CCM cytochrome c maturation system (system I) > CcmABC complex > integral membrane component CcmB (1):
afr34315.1

Cellular respiration > oxidative phosphorylation > cytochrome c > CCM cytochrome c maturation system (system I) > CcmABC complex > component CcmC (2):
afr34297.1 glyma.19g075000
